Organism: Micromonospora sagamiensis. Proteins placed by automatic annotation (unreviewed entries).

Member: coproporphyrinogen III oxidase (coproporphyrin-forming) (EC 1.3.3.15). Genes: JD81_04081 (A0A562WK07)
  coproporphyrinogen III + 3 O2 = coproporphyrin III + 3 H2O2 [RHEA:43436]
Member: coproporphyrin ferrochelatase (EC 4.99.1.9). Genes: cpfC (JD81_01886, A0A562WDN1)
  Fe-coproporphyrin III + 2 H(+) = coproporphyrin III + Fe(2+) [RHEA:49572]

Pathway: protoheme biosynthesis (porphyrin-containing compound metabolism) in Micromonospora sagamiensis.
